D-alanine biosynthesis in Psychrobacillus insolitus

Class: Amino-acid biosynthesis. Proteins placed by automatic annotation (unreviewed entries).

Sub-pathway: D-alanine from L-alanine
Step 1 of 1: alanine racemase (EC 5.1.1.1). Genes: C7437_10521 (A0A2W7MDE5)
  L-alanine = D-alanine [RHEA:20249]
